Organism: Gillisia limnaea DSM 15749. Proteins placed by automatic annotation (unreviewed entries).

Member: dTDP-4-dehydrorhamnose 3,5-epimerase (EC 5.1.3.13). Genes: Gilli_2115 (H2BUB4)
  dTDP-4-dehydro-6-deoxy-alpha-D-glucose = dTDP-4-dehydro-beta-L-rhamnose [RHEA:16969]
Member: dTDP-4-dehydrorhamnose reductase (EC 1.1.1.133). Genes: Gilli_2116 (H2BUB5)
  dTDP-beta-L-rhamnose + NADP(+) = dTDP-4-dehydro-beta-L-rhamnose + NADPH + H(+) [RHEA:21796]

Pathway: dTDP-L-rhamnose biosynthesis (carbohydrate biosynthesis) in Gillisia limnaea DSM 15749.
